Oxidoreductases: oxidizing metal ions (EC 1.16) in the metabolic network rhea_BOVIN of Bos taurus (Bovine)

- cyanocobalamin reductase: 2 cob(II)alamin-[cyanocobalamin reductase] + NADP(+) + 2 hydrogen cyanide <=> 2 apo-[cyanocobalamin reductase] + NADPH + 2 Dicopac [generic compartment 1]. Genes: MMACHC. EC 1.16.1.6
- [methionine synthase] reductase: 2 methylcob(III)alamin-[methionine synthase] + 2 S-adenosyl-L-homocysteine + NADP(+) <=> 2 cob(II)alamin-[methionine synthase] + 2 S-adenosyl-L-methionine + NADPH [generic compartment 1]. Genes: MTRR. EC 1.16.1.8
- ferroxidase: 4 Fe(2+) + 4 H(+) + O2 <=> 4 Fe(3+) + 2 H2O [generic compartment 1]. Genes: FXN or FTH1 or FTMT. EC 1.16.3.1
